Organism: Brevibacterium aurantiacum SMQ-1335, genome GCF_001729525.1 (Actinomycetota); 9 of 12 orthologous groups of one pathway present.

- ribA, GTP cyclohydrolase II (COG0807; EC 3.5.4.25): BLSMQ_RS07160 (WP_009884908.1, 473 aa), BLSMQ_RS17475 (WP_069600991.1, 464 aa)
- ArfB, 2-amino-5-formylamino-6-ribosylaminopyrimidin-4-one 5'-monophosphate deformylase (COG1402; EC 3.5.1.102): BLSMQ_RS00435 (WP_083248596.1, 268 aa)
- RibD1, Diaminohydroxyphosphoribosylaminopyrimidine deaminase (COG0117; EC 3.5.4.26): BLSMQ_RS17465 (WP_069601457.1, 359 aa)
- RibD2, 5-amino-6-(5-phosphoribosylamino)uracil reductase (COG1985; EC 1.1.1.193): BLSMQ_RS00145 (WP_069599118.1, 258 aa), BLSMQ_RS07160 (WP_009884908.1, 473 aa), BLSMQ_RS11535 (WP_009884421.1, 183 aa), BLSMQ_RS17465 (WP_069601457.1, 359 aa)
- RibB, 3,4-dihydroxy-2-butanone 4-phosphate synthase (COG0108; EC 4.1.99.12): BLSMQ_RS17475 (WP_069600991.1, 464 aa)
- RibE, 6,7-dimethyl-8-ribityllumazine synthase (COG0054; EC 2.5.1.78): BLSMQ_RS17480 (WP_069600992.1, 156 aa)
- RibC, Riboflavin synthase (COG0307; EC 2.5.1.9): BLSMQ_RS17470 (WP_009881737.1, 246 aa)
- RibF1, FAD synthase (COG0196; EC 2.7.7.2): BLSMQ_RS12790 (WP_069600435.1, 312 aa)
- RibL, FAD synthase (COG0615; EC 2.7.7.2): BLSMQ_RS15490 (WP_069600766.1, 129 aa)
Not found in this genome: gch3 (COG2429), RibCA (COG1731), RifK (COG1339)

Pathway or system: Riboflavin/FAD biosynthesis.
